Organism: Homo sapiens
Evidence: text mining, prediction, high-throughput screens or automatic expansion of pathway diagrams; not curated as such by hand

Text-mined or predicted regulation:
1. Transcription factors without a cited paper, each regulates transcription of [this gene product]: ATF1, DEAF1, DUX4, E2F5, GTF2B, HMGN3, IRF2, KLF1, KLF13, KLF3, KMT2A, SOX9, TCF7, TEAD2, TFDP1, ZFX, ZHX2, ZNF639 [ReMap, DoRothEA confidence D]; CEBPA, CTCF, EGR1, ETS1, FOXA1, GATA2, GATA3, HNF4A, RUNX1, SOX2, TAL1, TFAP2C, ZNF263 [PAZAR, DoRothEA confidence D]; CEBPB, EP300, JUN, JUND, MYC, SMARCC1, TBP, USF2 [ENCODE-distal]; E2F1 [PAZAR, ReMap, DoRothEA confidence B]; E2F6 [ENCODE-proximal]; FOS [ENCODE-distal, HOCOMOCO, PAZAR, DoRothEA confidence C]; GABPA, ZNF644 [ARACNe-GTEx, ReMap, DoRothEA confidence C]; MAX [ENCODE-distal, ENCODE-proximal]; STAT1 [ENCODE-distal, ENCODE-proximal, PAZAR, DoRothEA confidence D]

Target: ZNF280D
Identifier: Q6N043
Protein name: Zinc finger protein 280D